L-proline biosynthesis in Streptococcus gwangjuensis

Class: Amino-acid biosynthesis. Proteins placed by automatic annotation (unreviewed entries).

Sub-pathway: L-glutamate 5-semialdehyde from L-glutamate
Step 1 of 2: glutamate 5-kinase (EC 2.7.2.11). Genes: proB (D7D53_03090, A0A387AZQ4)
  L-glutamate + ATP = L-glutamyl 5-phosphate + ADP [RHEA:14877]
Step 2 of 2: glutamate-5-semialdehyde dehydrogenase (EC 1.2.1.41). Genes: proA (D7D53_03095, A0A387B1C2)
  L-glutamate 5-semialdehyde + phosphate + NADP(+) = L-glutamyl 5-phosphate + NADPH + H(+) [RHEA:19541]

Sub-pathway: L-proline from L-glutamate 5-semialdehyde
Step 1 of 1: pyrroline-5-carboxylate reductase (EC 1.5.1.2). Genes: proC (D7D53_03100, A0A387B2N9)
  L-proline + NAD(+) = (S)-1-pyrroline-5-carboxylate + NADH + 2 H(+) [RHEA:14105]
  L-proline + NADP(+) = (S)-1-pyrroline-5-carboxylate + NADPH + 2 H(+) [RHEA:14109]
